L-threonine biosynthesis in Oxynema acuminatum PCC 6304

Class: Amino-acid biosynthesis. Proteins placed by automatic annotation (unreviewed entries).

Sub-pathway: L-threonine from L-aspartate
Step 1 of 5: aspartate kinase (EC 2.7.2.4). Genes: Oscil6304_3322 (K9TLK9)
  L-aspartate + ATP = 4-phospho-L-aspartate + ADP [RHEA:23776]
Step 2 of 5: aspartate-semialdehyde dehydrogenase (EC 1.2.1.11). Genes: asd (Oscil6304_1363, K9TF81)
  L-aspartate 4-semialdehyde + phosphate + NADP(+) = 4-phospho-L-aspartate + NADPH + H(+) [RHEA:24284]
Step 3 of 5: homoserine dehydrogenase (EC 1.1.1.3). Genes: Oscil6304_0197 (K9TBM6)
  L-homoserine + NADP(+) = L-aspartate 4-semialdehyde + NADPH + H(+) [RHEA:15761]
Step 4 of 5: homoserine kinase (EC 2.7.1.39). Genes: thrB (Oscil6304_2260, K9TIQ1)
  L-homoserine + ATP = O-phospho-L-homoserine + ADP + H(+) [RHEA:13985]
Step 5 of 5: threonine synthase (EC 4.2.3.1). Genes: Oscil6304_3906 (K9TLP1)
  O-phospho-L-homoserine + H2O = L-threonine + phosphate [RHEA:10840]
